MapMan bin: Protein translocation > nucleus > nucleocytoplasmic transport > nuclear pore complex (NPC) > inner ring > scaffold nucleoporin (NUP188)
Species: Calamus simplicifolius
Database: MapMan bin assignment (PLAZA 5.0)
Identifier: 23.5.1.1.2.2
Parent bin: Protein translocation > nucleus > nucleocytoplasmic transport > nuclear pore complex (NPC) > inner ring

Genes assigned to this bin (1):
- CALSI_Maker00038884
